Pathway: Lipoic acid metabolism - Arenibacter antarcticus
KEGG pathway aanr00785
Organism: Arenibacter antarcticus (Prokaryotes > Bacteria > Bacteroidota > Arenibacter)
Projected from a reference pathway through KEGG orthologs, so not all of it need apply to this organism.
Only part of this genome's gene assignments is listed here.
Class: Metabolism > Metabolism of cofactors and vitamins

## Pyruvate oxidation, pyruvate => acetyl-CoA (module M00307, complete in this genome)
1) Pyruvate + Thiamin diphosphate => 2-(alpha-Hydroxyethyl)thiamine diphosphate. Pyruvate + Thiamin diphosphate <=> 2-(alpha-Hydroxyethyl)thiamine diphosphate + CO2 (R00014, EC 1.2.4.1). Catalysed by pyruvate dehydrogenase E1 component subunit alpha: acoA (KCTC52924_02032); pyruvate dehydrogenase E1 component subunit beta: pdhB (KCTC52924_00503).
2) 2-(alpha-Hydroxyethyl)thiamine diphosphate + Enzyme N6-(lipoyl)lysine <=> [Dihydrolipoyllysine-residue acetyltransferase] S-acetyldihydrolipoyllysine + Thiamin diphosphate (R03270, EC 1.2.4.1). Catalysed by pyruvate dehydrogenase E1 component subunit alpha: acoA; pyruvate dehydrogenase E1 component subunit beta: pdhB.
3) [Dihydrolipoyllysine-residue acetyltransferase] S-acetyldihydrolipoyllysine => Acetyl-CoA + Enzyme N6-(dihydrolipoyl)lysine. Acetyl-CoA + Enzyme N6-(dihydrolipoyl)lysine <=> CoA + [Dihydrolipoyllysine-residue acetyltransferase] S-acetyldihydrolipoyllysine (R02569, EC 2.3.1.12). Catalysed by pyruvate dehydrogenase E2 component (dihydrolipoyllysine-residue acetyltransferase): gcvH_2 (KCTC52924_02033).
* Alternative to steps 1-3: Pyruvate => Acetyl-CoA. Pyruvate + CoA + NAD+ <=> Acetyl-CoA + CO2 + NADH + H+ (R00209, EC 1.2.1.104). Catalysed by pyruvate dehydrogenase E1 component subunit alpha: acoA; pyruvate dehydrogenase E1 component subunit beta: pdhB; dihydrolipoyl dehydrogenase: lpdC (KCTC52924_02555); pyruvate dehydrogenase E2 component (dihydrolipoyllysine-residue acetyltransferase): gcvH_2.
4) Enzyme N6-(dihydrolipoyl)lysine <=> Enzyme N6-(lipoyl)lysine. Enzyme N6-(dihydrolipoyl)lysine + NAD+ <=> Enzyme N6-(lipoyl)lysine + NADH + H+ (R07618, EC 1.8.1.4). Catalysed by dihydrolipoyl dehydrogenase: lpdC.

## Lipoic acid biosynthesis, plants and bacteria, octanoyl-ACP => dihydrolipoyl-E2/H (module M00881, complete in this genome)
1) Octanoyl-[acp] => [Lipoyl-carrier protein E2]-N6-octanoyl-L-lysine. Octanoyl-[acp] + Lipoyl-carrier protein E2 <=> [Lipoyl-carrier protein E2]-N6-octanoyl-L-lysine + Acyl-carrier protein (R12427, EC 2.3.1.181). Catalysed by lipoyl(octanoyl) transferase: lipB (KCTC52924_01905).
2) [Lipoyl-carrier protein E2]-N6-octanoyl-L-lysine => Enzyme N6-(dihydrolipoyl)lysine. [Lipoyl-carrier protein E2]-N6-octanoyl-L-lysine + [Fe-S] cluster scaffold protein carrying a [4Fe-4S]2+ cluster + 2 S-Adenosyl-L-methionine + 2 Reduced [2Fe-2S] ferredoxin + 8 H+ <=> Enzyme N6-(dihydrolipoyl)lysine + [Fe-S] cluster scaffold protein + 2 Hydrogen sulfide + 4 Fe2+ + 2 L-Methionine + 2 5'-Deoxyadenosine + 2 Oxidized [2Fe-2S] ferredoxin (R12423, EC 2.8.1.8). Catalysed by lipoyl synthase: lipA (KCTC52924_02241).
3) From the substrate of step 1: Octanoyl-[acp] => [Glycine cleavage system H]-N6-octanoyl-L-lysine. Octanoyl-[acp] + Glycine cleavage system H <=> [Glycine cleavage system H]-N6-octanoyl-L-lysine + Acyl-carrier protein (R12428, EC 2.3.1.181). Catalysed by lipoyl(octanoyl) transferase: lipB.
4) [Glycine cleavage system H]-N6-octanoyl-L-lysine => Dihydrolipoylprotein. [Glycine cleavage system H]-N6-octanoyl-L-lysine + [Fe-S] cluster scaffold protein carrying a [4Fe-4S]2+ cluster + 2 S-Adenosyl-L-methionine + 2 Reduced [2Fe-2S] ferredoxin + 8 H+ <=> Dihydrolipoylprotein + [Fe-S] cluster scaffold protein + 2 Hydrogen sulfide + 4 Fe2+ + 2 L-Methionine + 2 5'-Deoxyadenosine + 2 Oxidized [2Fe-2S] ferredoxin (R12424, EC 2.8.1.8). Catalysed by lipoyl synthase: lipA.

## Glycine cleavage system (module M00621, complete in this genome)
1) Glycine + Lipoylprotein <=> [Protein]-S8-aminomethyldihydrolipoyllysine + CO2 (R03425, EC 1.4.4.2). Catalysed by glycine cleavage system P protein (glycine dehydrogenase): gcvP (KCTC52924_02046).
2) [Protein]-S8-aminomethyldihydrolipoyllysine + Tetrahydrofolate <=> Dihydrolipoylprotein + 5,10-Methylenetetrahydrofolate + Ammonia (R04125, EC 2.1.2.10). Catalysed by glycine cleavage system T protein (aminomethyltransferase): gcvT (KCTC52924_02602).
3) Dihydrolipoylprotein <=> Lipoylprotein. Dihydrolipoylprotein + NAD+ <=> Lipoylprotein + NADH + H+ (R03815, EC 1.8.1.4). Catalysed by dihydrolipoyl dehydrogenase: lpdC.
4) From the substrate of step 2: Glycine + Tetrahydrofolate => Ammonia + 5,10-Methylenetetrahydrofolate. Glycine + Tetrahydrofolate + NAD+ <=> 5,10-Methylenetetrahydrofolate + Ammonia + CO2 + NADH + H+ (R01221, EC 1.4.1.27). Catalysed by glycine cleavage system P protein (glycine dehydrogenase): gcvP; dihydrolipoyl dehydrogenase: lpdC; glycine cleavage system T protein (aminomethyltransferase): gcvT; glycine cleavage system H protein: gcvH_1 (KCTC52924_00630).

## Further reactions
* 2-Oxoglutarate + Thiamin diphosphate => 3-Carboxy-1-hydroxypropyl-ThPP. 2-Oxoglutarate + Thiamin diphosphate <=> 3-Carboxy-1-hydroxypropyl-ThPP + CO2 (R00621, EC 1.2.4.2). Catalysed by 2-oxoglutarate dehydrogenase E1 component: sucA (KCTC52924_00687).
* 3-Carboxy-1-hydroxypropyl-ThPP + Enzyme N6-(lipoyl)lysine <=> [Dihydrolipoyllysine-residue succinyltransferase] S-succinyldihydrolipoyllysine + Thiamin diphosphate (R03316, EC 1.2.4.2). Catalysed by 2-oxoglutarate dehydrogenase E1 component: sucA.
* Links Thiamin diphosphate + 3-Methyl-2-oxobutanoic acid and 2-Methyl-1-hydroxypropyl-ThPP. 3-Methyl-2-oxobutanoic acid + Thiamin diphosphate <=> 2-Methyl-1-hydroxypropyl-ThPP + CO2 (R07599, EC 1.2.4.4). Catalysed by 2-oxoisovalerate dehydrogenase E1 component: dxs_2 (KCTC52924_03327).
* Links 2-Methyl-1-hydroxypropyl-ThPP + Enzyme N6-(lipoyl)lysine and Thiamin diphosphate + [Dihydrolipoyllysine-residue (2-methylpropanoyl)transferase] S-(2-methylpropanoyl)dihydrolipoyllysine. 2-Methyl-1-hydroxypropyl-ThPP + Enzyme N6-(lipoyl)lysine <=> [Dihydrolipoyllysine-residue (2-methylpropanoyl)transferase] S-(2-methylpropanoyl)dihydrolipoyllysine + Thiamin diphosphate (R07600, EC 1.2.4.4). Catalysed by 2-oxoisovalerate dehydrogenase E1 component: dxs_2.
* Links Thiamin diphosphate + 4-Methyl-2-oxopentanoate and 3-Methyl-1-hydroxybutyl-ThPP. 4-Methyl-2-oxopentanoate + Thiamin diphosphate <=> 3-Methyl-1-hydroxybutyl-ThPP + CO2 (R07601, EC 1.2.4.4). Catalysed by 2-oxoisovalerate dehydrogenase E1 component: dxs_2.
* Links 3-Methyl-1-hydroxybutyl-ThPP + Enzyme N6-(lipoyl)lysine and Thiamin diphosphate + [Dihydrolipoyllysine-residue (2-methylpropanoyl)transferase] S-(3-methylbutanoyl)dihydrolipoyllysine. 3-Methyl-1-hydroxybutyl-ThPP + Enzyme N6-(lipoyl)lysine <=> [Dihydrolipoyllysine-residue (2-methylpropanoyl)transferase] S-(3-methylbutanoyl)dihydrolipoyllysine + Thiamin diphosphate (R07602, EC 1.2.4.4). Catalysed by 2-oxoisovalerate dehydrogenase E1 component: dxs_2.
* Links Thiamin diphosphate + (S)-3-Methyl-2-oxopentanoic acid and 2-Methyl-1-hydroxybutyl-ThPP. (S)-3-Methyl-2-oxopentanoic acid + Thiamin diphosphate <=> 2-Methyl-1-hydroxybutyl-ThPP + CO2 (R07603, EC 1.2.4.4). Catalysed by 2-oxoisovalerate dehydrogenase E1 component: dxs_2.
* Links 2-Methyl-1-hydroxybutyl-ThPP + Enzyme N6-(lipoyl)lysine and Thiamin diphosphate + [Dihydrolipoyllysine-residue (2-methylpropanoyl)transferase] S-(2-methylbutanoyl)dihydrolipoyllysine. 2-Methyl-1-hydroxybutyl-ThPP + Enzyme N6-(lipoyl)lysine <=> [Dihydrolipoyllysine-residue (2-methylpropanoyl)transferase] S-(2-methylbutanoyl)dihydrolipoyllysine + Thiamin diphosphate (R07604, EC 1.2.4.4). Catalysed by 2-oxoisovalerate dehydrogenase E1 component: dxs_2.
* [Dihydrolipoyllysine-residue succinyltransferase] S-glutaryldihydrolipoyllysine => Enzyme N6-(dihydrolipoyl)lysine + Glutaryl-CoA. Glutaryl-CoA + Enzyme N6-(dihydrolipoyl)lysine <=> CoA + [Dihydrolipoyllysine-residue succinyltransferase] S-glutaryldihydrolipoyllysine (R02571, EC 2.3.1.61). Catalysed by 2-oxoglutarate dehydrogenase E2 component (dihydrolipoamide succinyltransferase): sucB (KCTC52924_00686), odhB (KCTC52924_02350).
* [Dihydrolipoyllysine-residue succinyltransferase] S-succinyldihydrolipoyllysine => Succinyl-CoA + Enzyme N6-(dihydrolipoyl)lysine. Succinyl-CoA + Enzyme N6-(dihydrolipoyl)lysine <=> CoA + [Dihydrolipoyllysine-residue succinyltransferase] S-succinyldihydrolipoyllysine (R02570, EC 2.3.1.61). Catalysed by 2-oxoglutarate dehydrogenase E2 component (dihydrolipoamide succinyltransferase): sucB, odhB.
* (R)-Lipoate => Lipoyl-AMP. ATP + (R)-Lipoate <=> Diphosphate + Lipoyl-AMP (R07770, EC 6.3.1.20). Catalysed by lipoate---protein ligase: lplJ (KCTC52924_03682).
* Octanoic acid => [Lipoyl-carrier protein E2]-N6-octanoyl-L-lysine. ATP + Octanoic acid + Lipoyl-carrier protein E2 <=> [Lipoyl-carrier protein E2]-N6-octanoyl-L-lysine + AMP + Diphosphate (R12429, EC 6.3.1.20). Catalysed by lipoate---protein ligase: lplJ.
* (R)-Lipoate => Lipoylprotein. ATP + (R)-Lipoate + Glycine cleavage system H <=> Lipoylprotein + AMP + Diphosphate (R12433, EC 6.3.1.20). Catalysed by lipoate---protein ligase: lplJ.
* Dihydrolipoate => Dihydrolipoyl-AMP. ATP + Dihydrolipoate <=> Dihydrolipoyl-AMP + Diphosphate (R12434). Catalysed by lipoate---protein ligase: lplJ.
* (R)-Lipoate => Enzyme N6-(lipoyl)lysine. ATP + (R)-Lipoate + Lipoyl-carrier protein E2 <=> Enzyme N6-(lipoyl)lysine + AMP + Diphosphate (R12449, EC 6.3.1.20). Catalysed by lipoate---protein ligase: lplJ.

## Modules complete in this genome
* Glycine cleavage system (M00621)
* Pyruvate oxidation, pyruvate => acetyl-CoA (M00307)
* Lipoic acid biosynthesis, plants and bacteria, octanoyl-ACP => dihydrolipoyl-E2/H (M00881)
